Organism: Serinicoccus hydrothermalis. Proteins placed by automatic annotation (unreviewed entries).

Other members. Genes: efp (SGUI_0186, A0A1B1N824)

Pathway: polypeptide chain elongation (protein biosynthesis) in Serinicoccus hydrothermalis.
